Glycerolipid metabolism in Zymoseptoria brevis
Subsystem of Zymoseptoria_brevis_gca_000966595.ASM96659v1-M-810.5470989025257 (icakin/zt-temperature-prothioconazole), a genome-scale metabolic model of Zymoseptoria brevis. It holds 13 reactions and 19 genes.
The model file names no subsystems; reactions are grouped by the subsystem or pathway that their identifiers have in BiGG, VMH, KEGG or MetaCyc, so a group may be only a fragment of its pathway.

- dihydroxyacetone + H+ + NADPH(4-) => glycerol + NADP(3-) in the cytosol. glycerol:NADP+ 2-oxidoreductase (glycerone-forming) (1.1.1.156), encoded by KJX97570.
- ATP(4-) + glycerol => ADP(3-) + sn-glycerol 3-phosphate(2-) + H+ in the cytosol. ATP:glycerol 3-phosphotransferase (2.7.1.30), encoded by KJY02557 or KJX95443.
- acyl-CoA + sn-glycerol 3-phosphate(2-) + 2 H+ => 1-acyl-sn-glycerol 3-phosphate + coenzyme A(4-) in the cytosol. acyl-CoA:sn-glycerol-3-phosphate 1-O-acyltransferase (2.3.1.15), encoded by KJX97319.
- 1-acyl-sn-glycerol 3-phosphate + acyl-CoA => coenzyme A(4-) + 2 H+ + phosphatidate in the cytosol. acyl-CoA:1-acyl-sn-glycerol-3-phosphate 2-O-acyltransferase (2.3.1.51), encoded by KJY00424 or KJX99558.
- sn-glycerol 3-phosphate(2-) + water => glycerol + hydrogenphosphate in the cytosol. sn-glycerol-3-phosphate phosphohydrolase (3.1.3.21), encoded by KJX94800.
- D-glyceraldehyde + H+ + NADPH(4-) => glycerol + NADP(3-) in the cytosol. glycerol:NADP+ oxidoreductase (1.1.1.2|1.1.1.21|1.1.1.72|1.1.1.372), encoded by KJX93308 or KJY01894 or KJX97145.
- D-glyceraldehyde + water + NAD(1-) => D-glycerate + 2 H+ + NADH(2-) in the cytosol. D-Glyceraldehyde:NAD+ oxidoreductase (1.2.1.3), encoded by KJY01957 or KJX97185 or KJX94385 or KJX95724.
- acyl-CoA + 2-monoglyceride + 2 H+ => 1,2-diacyl-sn-glycerol + coenzyme A(4-) in the cytosol. acyl-CoA:2-acylglycerol O-acyltransferase (2.3.1.22), encoded by KJX94863.
- 1,2-diacyl-sn-glycerol + acyl-CoA + 2 H+ => coenzyme A(4-) + triglyceride in the cytosol. acyl-CoA:1.2-diacyl-sn-glycerol O-acyltransferase (2.3.1.20), encoded by KJY00393.
- water + triglyceride => 1,2-diacyl-sn-glycerol + fatty acid in the cytosol. triacylglycerol acylhydrolase (3.1.1.3), encoded by KJX96689.
- ATP(4-) + dihydroxyacetone => ADP(3-) + glycerone phosphate + H+ in the cytosol. ATP:glycerone phosphotransferase (2.7.1.29), encoded by KJX95569.
- ATP(4-) + glycerol => ADP(3-) + sn-glycerol 3-phosphate(2-) + H+ in the mitochondrion. ATP:glycerol 3-phosphotransferase (2.7.1.30), encoded by KJY02557 or KJX95443.
- 1-acylglycerol + water => fatty acid + glycerol in the cytosol. 1-acylglycerol acylhydrolase (3.1.1.23), encoded by KJY01822.

Genes: KJX97570, KJX93308, KJY01894, KJX97145, KJY01957, KJX97185, KJX94385, KJX95724, KJX97319, KJY00393, KJX94863, KJY00424, KJX99558, KJX95569, KJY02557, KJX95443, KJY01822, KJX96689, KJX94800